Organism: Chloropsis cyanopogon. Proteins placed by automatic annotation (unreviewed entries).

Member: diacylglycerol kinase (ATP) (EC 2.7.1.107); ceramide kinase (EC 2.7.1.138); acylglycerol kinase (EC 2.7.1.94). Genes: Agk (CHLCYA_R04680, A0A852ASY9)
  a 1,2-diacyl-sn-glycerol + ATP = a 1,2-diacyl-sn-glycero-3-phosphate + ADP + H(+) [RHEA:10272]
  1,2-di-(9Z-octadecenoyl)-sn-glycerol + ATP = 1,2-di-(9Z-octadecenoyl)-sn-glycero-3-phosphate + ADP + H(+) [RHEA:40327]
  a 1-acyl-sn-glycerol + ATP = a 1-acyl-sn-glycero-3-phosphate + ADP + H(+) [RHEA:33747]
  1-(5Z,8Z,11Z,14Z-eicosatetraenoyl)-sn-glycerol + ATP = 1-(5Z,8Z,11Z,14Z-eicosatetraenoyl)-sn-glycero-3-phosphate + ADP + H(+) [RHEA:43328]
  1-hexadecanoyl-sn-glycerol + ATP = 1-hexadecanoyl-sn-glycero-3-phosphate + ADP + H(+) [RHEA:43308]
  N-(hexanoyl)sphing-4-enine + ATP = N-hexanoylsphing-4-enine 1-phosphate + ADP + H(+) [RHEA:43312]
  2-(5Z,8Z,11Z,14Z-eicosatetraenoyl)-glycerol + ATP = 2-(5Z,8Z,11Z,14Z-eicosatetraenoyl)-sn-glycero-3-phosphate + ADP + H(+) [RHEA:43316]
  a 2-acylglycerol + ATP = a 2-acyl-sn-glycerol 3-phosphate + ADP + H(+) [RHEA:39847]
  1-(9Z-octadecenoyl)-sn-glycerol + ATP = 1-(9Z-octadecenoyl)-sn-glycero-3-phosphate + ADP + H(+) [RHEA:41079]
  an N-acylsphing-4-enine + ATP = an N-acylsphing-4-enine 1-phosphate + ADP + H(+) [RHEA:17929]
  a monoacylglycerol + ATP = a monoacyl-sn-glycero-3-phosphate + ADP + H(+) [RHEA:19293]
Member: diacylglycerol kinase (ATP) (EC 2.7.1.107). Genes: Dgkz (CHLCYA_R11333, A0A852B6A3)
  a 1,2-diacyl-sn-glycerol + ATP = a 1,2-diacyl-sn-glycero-3-phosphate + ADP + H(+) [RHEA:10272]
  1,2-di-(9Z-octadecenoyl)-sn-glycerol + ATP = 1,2-di-(9Z-octadecenoyl)-sn-glycero-3-phosphate + ADP + H(+) [RHEA:40327]
  1-octadecanoyl-2-(5Z,8Z,11Z,14Z-eicosatetraenoyl)-sn-glycerol + ATP = 1-octadecanoyl-2-(5Z,8Z,11Z,14Z-eicosatetraenoyl)-sn-glycero-3-phosphate + ADP + H(+) [RHEA:40323]
Member: diacylglycerol kinase (ATP) (EC 2.7.1.107). Genes: Dgkb (CHLCYA_R11741, A0A852BBH5)
  a 1,2-diacyl-sn-glycerol + ATP = a 1,2-diacyl-sn-glycero-3-phosphate + ADP + H(+) [RHEA:10272]
  1,2-di-(9Z-octadecenoyl)-sn-glycerol + ATP = 1,2-di-(9Z-octadecenoyl)-sn-glycero-3-phosphate + ADP + H(+) [RHEA:40327]
  1-octadecanoyl-2-(5Z,8Z,11Z,14Z-eicosatetraenoyl)-sn-glycerol + ATP = 1-octadecanoyl-2-(5Z,8Z,11Z,14Z-eicosatetraenoyl)-sn-glycero-3-phosphate + ADP + H(+) [RHEA:40323]
  1,2-didecanoyl-sn-glycerol + ATP = 1,2-didecanoyl-sn-glycero-3-phosphate + ADP + H(+) [RHEA:43428]
Member: diacylglycerol kinase (ATP) (EC 2.7.1.107). Genes: Dgke (CHLCYA_R12397, A0A852AYY0)
  a 1,2-diacyl-sn-glycerol + ATP = a 1,2-diacyl-sn-glycero-3-phosphate + ADP + H(+) [RHEA:10272]
  1,2-di-(9Z-octadecenoyl)-sn-glycerol + ATP = 1,2-di-(9Z-octadecenoyl)-sn-glycero-3-phosphate + ADP + H(+) [RHEA:40327]
  1-octadecanoyl-2-(9Z,12Z)-octadecadienoyl-sn-glycerol + ATP = 1-octadecanoyl-2-(9Z,12Z-octadecadienoyl)-sn-glycero-3-phosphate + ADP + H(+) [RHEA:40339]
  1,2-di-(5Z,8Z,11Z,14Z)-eicosatetraenoyl-sn-glycerol + ATP = 1,2-di-(5Z,8Z,11Z,14Z)-eicosatetraenoyl-sn-glycero-3-phosphate + ADP + H(+) [RHEA:40351]
  1-eicosanoyl-2-(5Z,8Z,11Z,14Z)-eicosatetraenoyl-sn-glycerol + ATP = 1-eicosanoyl-2-(5Z,8Z,11Z,14Z)-eicosatetraenoyl-sn-glycero-3-phosphate + ADP + H(+) [RHEA:40331]
  1-hexadecanoyl-2-(5Z,8Z,11Z,14Z-eicosatetraenoyl)-sn-glycerol + ATP = 1-hexadecanoyl-2-(5Z,8Z,11Z,14Z-eicosatetraenoyl)-sn-glycero-3-phosphate + ADP + H(+) [RHEA:40335]
  1,2-di-(9Z,12Z-octadecadienoyl)-sn-glycerol + ATP = 1,2-di-(9Z,12Z-octadecadienoyl)-sn-glycero-3-phosphate + ADP + H(+) [RHEA:40355]
Member: diacylglycerol kinase (ATP) (EC 2.7.1.107). Genes: Dgkd (CHLCYA_R12325, A0A852AW06)
  1,2-di-(9Z-octadecenoyl)-sn-glycerol + ATP = 1,2-di-(9Z-octadecenoyl)-sn-glycero-3-phosphate + ADP + H(+) [RHEA:40327]
  a 1,2-diacyl-sn-glycerol + ATP = a 1,2-diacyl-sn-glycero-3-phosphate + ADP + H(+) [RHEA:10272]
Member: diacylglycerol kinase (ATP) (EC 2.7.1.107). Genes: Dgki (CHLCYA_R11947, A0A852AWK8)
  1,2-di-(9Z-octadecenoyl)-sn-glycerol + ATP = 1,2-di-(9Z-octadecenoyl)-sn-glycero-3-phosphate + ADP + H(+) [RHEA:40327]
  a 1,2-diacyl-sn-glycerol + ATP = a 1,2-diacyl-sn-glycero-3-phosphate + ADP + H(+) [RHEA:10272]
  1-octadecanoyl-2-(5Z,8Z,11Z,14Z-eicosatetraenoyl)-sn-glycerol + ATP = 1-octadecanoyl-2-(5Z,8Z,11Z,14Z-eicosatetraenoyl)-sn-glycero-3-phosphate + ADP + H(+) [RHEA:40323]

Pathway: glycerolipid metabolism (lipid metabolism) in Chloropsis cyanopogon.
